# Nucleotide metabolism > deoxynucleotides > biosynthesis > ribonucleoside-diphosphate reductase heterodimer > small subunit

Organism: Digitaria exilis
Source: MapMan bin assignment (PLAZA 5.0)

Genes assigned to this bin (3):
- Dexi7B01G0012100
- Dexi4A01G0010570
- Dexi4B01G0010870

Identifier: 6.3.1.1.2
Parent bin: Nucleotide metabolism > deoxynucleotides > biosynthesis > ribonucleoside-diphosphate reductase heterodimer
